# Lysine biosynthesis - Clostridium novyi
KEGG pathway cno00300
Organism: Clostridium novyi (Prokaryotes > Bacteria > Clostridia > Clostridium)
Projected from a reference pathway through KEGG orthologs, so not all of it need apply to this organism.
Class: Metabolism > Amino acid metabolism

[Lysine biosynthesis, succinyl-DAP pathway, aspartate => lysine (module M00016, complete in this genome)]
(1) L-Aspartate => 4-Phospho-L-aspartate. ATP + L-Aspartate <=> ADP + 4-Phospho-L-aspartate (R00480, EC 2.7.2.4). Catalysed by aspartate kinase: NT01CX_2128, NT01CX_0187.
(2) 4-Phospho-L-aspartate => L-Aspartate 4-semialdehyde. L-Aspartate 4-semialdehyde + Orthophosphate + NADP+ <=> 4-Phospho-L-aspartate + NADPH + H+ (R02291, EC 1.2.1.11). Catalysed by aspartate-semialdehyde dehydrogenase: NT01CX_1747.
(3) L-Aspartate 4-semialdehyde => (2S,4S)-4-Hydroxy-2,3,4,5-tetrahydrodipicolinate. L-Aspartate 4-semialdehyde + Pyruvate <=> (2S,4S)-4-Hydroxy-2,3,4,5-tetrahydrodipicolinate + H2O (R10147, EC 4.3.3.7). Catalysed by 4-hydroxy-tetrahydrodipicolinate synthase: dapA (NT01CX_1746).
(4) (2S,4S)-4-Hydroxy-2,3,4,5-tetrahydrodipicolinate => 2,3,4,5-Tetrahydrodipicolinate. 2,3,4,5-Tetrahydrodipicolinate + NAD+ + H2O <=> (2S,4S)-4-Hydroxy-2,3,4,5-tetrahydrodipicolinate + NADH + H+ (R04198, EC 1.17.1.8). Catalysed by 4-hydroxy-tetrahydrodipicolinate reductase: dapB (NT01CX_1745). Alternatively: 2,3,4,5-Tetrahydrodipicolinate + NADP+ + H2O <=> (2S,4S)-4-Hydroxy-2,3,4,5-tetrahydrodipicolinate + NADPH + H+ (R04199, EC 1.17.1.8). Catalysed by 4-hydroxy-tetrahydrodipicolinate reductase: dapB.
(5) 2,3,4,5-Tetrahydrodipicolinate => N-Succinyl-2-L-amino-6-oxoheptanedioate. Succinyl-CoA + 2,3,4,5-Tetrahydrodipicolinate + H2O <=> CoA + N-Succinyl-2-L-amino-6-oxoheptanedioate (R04365, EC 2.3.1.117). Catalysed by 2,3,4,5-tetrahydropyridine-2,6-dicarboxylate N-succinyltransferase: NT01CX_1738.
(6) N-Succinyl-2-L-amino-6-oxoheptanedioate <=> N-Succinyl-LL-2,6-diaminoheptanedioate. N-Succinyl-LL-2,6-diaminoheptanedioate + 2-Oxoglutarate <=> N-Succinyl-2-L-amino-6-oxoheptanedioate + L-Glutamate (R04475, EC 2.6.1.17). Catalysed by acetylornithine/N-succinyldiaminopimelate aminotransferase: argD (NT01CX_2381).
(7) N-Succinyl-LL-2,6-diaminoheptanedioate => LL-2,6-Diaminoheptanedioate. N-Succinyl-LL-2,6-diaminoheptanedioate + H2O <=> Succinate + LL-2,6-Diaminoheptanedioate (R02734, EC 3.5.1.18). Catalysed by succinyl-diaminopimelate desuccinylase: NT01CX_1079.
(8) LL-2,6-Diaminoheptanedioate <=> meso-2,6-Diaminoheptanedioate (R02735, EC 5.1.1.7). Catalysed by diaminopimelate epimerase: dapF (NT01CX_1955).
(9) meso-2,6-Diaminoheptanedioate => L-Lysine. meso-2,6-Diaminoheptanedioate <=> L-Lysine + CO2 (R00451, EC 4.1.1.20). Catalysed by diaminopimelate decarboxylase: lysA (NT01CX_1352).

[Further reactions]
  L-2-Amino-6-oxoheptanedioate <=> meso-2,6-Diaminoheptanedioate. meso-2,6-Diaminoheptanedioate + NADP+ + H2O <=> L-2-Amino-6-oxoheptanedioate + Ammonia + NADPH + H+ (R02755, EC 1.4.1.16). Catalysed by diaminopimelate dehydrogenase: NT01CX_0433.
  meso-2,6-Diaminoheptanedioate => UDP-N-acetylmuramoyl-L-alanyl-gamma-D-glutamyl-meso-2,6-diaminopimelate. ATP + UDP-N-acetylmuramoyl-L-alanyl-D-glutamate + meso-2,6-Diaminoheptanedioate <=> ADP + Orthophosphate + UDP-N-acetylmuramoyl-L-alanyl-gamma-D-glutamyl-meso-2,6-diaminopimelate (R02788, EC 6.3.2.13). Catalysed by UDP-N-acetylmuramoyl-L-alanyl-D-glutamate--2,6-diaminopimelate ligase: NT01CX_1937.
  UDP-N-acetylmuramoyl-L-alanyl-gamma-D-glutamyl-meso-2,6-diaminopimelate => UDP-N-acetylmuramoyl-L-alanyl-D-glutamyl-6-carboxy-L-lysyl-D-alanyl-D-alanine. ATP + UDP-N-acetylmuramoyl-L-alanyl-gamma-D-glutamyl-meso-2,6-diaminopimelate + D-Alanyl-D-alanine <=> ADP + Orthophosphate + UDP-N-acetylmuramoyl-L-alanyl-D-glutamyl-6-carboxy-L-lysyl-D-alanyl-D-alanine (R04617, EC 6.3.2.10). Catalysed by UDP-N-acetylmuramoyl-tripeptide--D-alanyl-D-alanine ligase: NT01CX_1938.
  L-Homoserine <=> L-Aspartate 4-semialdehyde. L-Homoserine + NAD+ <=> L-Aspartate 4-semialdehyde + NADH + H+ (R01773, EC 1.1.1.3). Catalysed by homoserine dehydrogenase: NT01CX_0896.
  L-Homoserine <=> L-Aspartate 4-semialdehyde. L-Homoserine + NADP+ <=> L-Aspartate 4-semialdehyde + NADPH + H+ (R01775, EC 1.1.1.3). Catalysed by homoserine dehydrogenase: NT01CX_0896.

[Modules complete in this genome]
  Lysine biosynthesis, DAP dehydrogenase pathway, aspartate => lysine (M00526)
  Lysine biosynthesis, succinyl-DAP pathway, aspartate => lysine (M00016)
